A KEGG organism pathway
Organism: Macrococcus brunensis (Prokaryotes > Bacteria > Bacilli > Macrococcus)
Projected from a reference pathway through KEGG orthologs, so not all of it need apply to this organism.

[Genes]
* MGG13_04065: O-antigen ligase family protein [K02847; EC 2.4.99.26]

The pathway described above: Lipopolysaccharide biosynthesis - Macrococcus brunensis
KEGG pathway mbru00540
Class: Metabolism > Glycan biosynthesis and metabolism
